S-adenosyl-L-methionine biosynthesis in Dolosicoccus paucivorans

Class: Amino-acid biosynthesis. Proteins placed by automatic annotation (unreviewed entries).

Sub-pathway: S-adenosyl-L-methionine from L-methionine
Step 1 of 1: methionine adenosyltransferase (EC 2.5.1.6). Genes: metK (CJ205_07250, A0A1G8KQ32)
  L-methionine + ATP + H2O = S-adenosyl-L-methionine + phosphate + diphosphate [RHEA:21080]
